Nucleotide excision repair - Aeromonas rivuli
KEGG pathway ariv03420
Organism: Aeromonas rivuli (Prokaryotes > Bacteria > other Gammaproteobacteria > Aeromonas)
Derived from the reference map by orthology, which does not show that the pathway is active here.
Class: Genetic Information Processing > Replication and repair

Nucleotide excision repair (NER) is a mechanism to recognize and repair bulky DNA damage caused by compounds, environmental carcinogens, and exposure to UV-light. In humans hereditary defects in the NER pathway are linked to at least three diseases: xeroderma pigmentosum (XP), Cockayne syndrome (CS), and trichothiodystrophy (TTD). The repair of damaged DNA involves at least 30 polypeptides within two different sub-pathways of NER known as transcription-coupled repair (TCR-NER) and global genome repair (GGR-NER). TCR refers to the expedited repair of lesions located in the actively transcribed strand of genes by RNA polymerase II (RNAP II). In GGR-NER the first step of damage recognition involves XPC-hHR23B complex together with XPE complex (in prokaryotes, uvrAB complex). The following steps of GGR-NER and TCR-NER are similar.

Genes
  mfd (KYK33_11160): transcription-repair coupling factor [K03723; EC 5.6.2.4]
  uvrB (KYK33_09025): excinuclease ABC subunit UvrB [K03702]
  uvrC (KYK33_07925): excinuclease ABC subunit UvrC [K03703]
  uvrD (KYK33_00665): DNA helicase II [K03657; EC 5.6.2.4]
  KYK33_14030: AAA family ATPase [K03657; EC 5.6.2.4]
  polA (KYK33_19240): DNA polymerase I [K02335; EC 2.7.7.7]
  ligA (KYK33_14620): NAD-dependent DNA ligase LigA [K01972; EC 6.5.1.2]
